Pathway: Pyrimidine metabolism - Dyadobacter endophyticus
KEGG pathway dend00240
Organism: Dyadobacter endophyticus (Prokaryotes > Bacteria > Bacteroidota > Dyadobacter)
The steps and any description are KEGG's general ones. This genome's genes are matched to them by orthology.
Only part of this genome's gene assignments is listed here.
Class: Metabolism > Nucleotide metabolism

Pyrimidine ribonucleotide biosynthesis, UMP => UDP/UTP,CDP/CTP (module M00052, partly present):
1. UMP <=> UDP. ATP + UMP <=> ADP + UDP (R00158, EC 2.7.4.22). Catalysed by uridylate kinase: pyrH (ACN9ML_17315).
2. UDP <=> UTP. Reaction R00156.
3. UTP => CTP. ATP + UTP + Ammonia <=> ADP + Orthophosphate + CTP (R00571, EC 6.3.4.2). Catalysed by CTP synthase: ACN9ML_06940. Alternatively: ATP + UTP + L-Glutamine + H2O <=> ADP + Orthophosphate + CTP + L-Glutamate (R00573, EC 6.3.4.2). Catalysed by CTP synthase: ACN9ML_06940.
4. CTP <=> CDP. Reaction R00570.

Further reactions:
L-Glutamine => Carbamoyl phosphate. 2 ATP + L-Glutamine + HCO3- + H2O <=> 2 ADP + Orthophosphate + L-Glutamate + Carbamoyl phosphate (R00575, EC 6.3.5.5). Catalysed by carbamoyl-phosphate synthase large subunit: carB (ACN9ML_14675); carbamoyl-phosphate synthase small subunit: carA (ACN9ML_25015).
Orotate + 5-Phospho-alpha-D-ribose 1-diphosphate <=> Orotidine 5'-phosphate. Orotidine 5'-phosphate + Diphosphate <=> Orotate + 5-Phospho-alpha-D-ribose 1-diphosphate (R01870, EC 2.4.2.10). Catalysed by orotate phosphoribosyltransferase: pyrE (ACN9ML_02660).
Orotidine 5'-phosphate => UMP. Orotidine 5'-phosphate <=> UMP + CO2 (R00965, EC 4.1.1.23). Catalysed by orotidine-5'-phosphate decarboxylase: pyrF (ACN9ML_17170).
Uracil => UMP. UMP + Diphosphate <=> Uracil + 5-Phospho-alpha-D-ribose 1-diphosphate (R00966, EC 2.4.2.9). Catalysed by uracil phosphoribosyltransferase: upp (ACN9ML_22415).
UMP => Uridine. UMP + H2O <=> Uridine + Orthophosphate (R00963, EC 3.1.3.5). Catalysed by 5'-nucleotidase: ACN9ML_03085; 5'/3'-nucleotidase: surE (ACN9ML_03575), surE (ACN9ML_03900).
dUMP => Deoxyuridine. dUMP + H2O <=> Deoxyuridine + Orthophosphate (R02102, EC 3.1.3.5). Catalysed by 5'-nucleotidase: ACN9ML_03085; 5'/3'-nucleotidase: surE.
dTMP => Thymidine. dTMP + H2O <=> Thymidine + Orthophosphate (R01569, EC 3.1.3.5). Catalysed by 5'-nucleotidase: ACN9ML_03085; 5'/3'-nucleotidase: surE.
CMP => Cytidine. CMP + H2O <=> Cytidine + Orthophosphate (R00511, EC 3.1.3.5). Catalysed by 5'-nucleotidase: ACN9ML_03085; 5'/3'-nucleotidase: surE.
CMP <=> CDP. ATP + CMP <=> ADP + CDP (R00512, EC 2.7.4.25). Catalysed by CMP/dCMP kinase: cmk (ACN9ML_31575).
dCMP => Deoxycytidine. dCMP + H2O <=> Deoxycytidine + Orthophosphate (R01664, EC 3.1.3.5). Catalysed by 5'-nucleotidase: ACN9ML_03085; 5'/3'-nucleotidase: surE.
Deoxycytidine => dCMP. ATP + Deoxycytidine <=> ADP + dCMP (R01666, EC 2.7.1.74). Catalysed by deoxyadenosine/deoxycytidine kinase: ACN9ML_03915.
dCMP <=> dCDP. ATP + dCMP <=> ADP + dCDP (R01665, EC 2.7.4.25). Catalysed by CMP/dCMP kinase: cmk.
3'-UMP => Uridine. 3'-UMP + H2O <=> Uridine + Orthophosphate (R01877, EC 3.1.3.6). Catalysed by 5'/3'-nucleotidase: surE.
3'-CMP => Cytidine. 3'-CMP + H2O <=> Cytidine + Orthophosphate (R02370, EC 3.1.3.6). Catalysed by 5'/3'-nucleotidase: surE.
